Heme O biosynthesis in Oceanobacillus bengalensis

Class: Porphyrin-containing compound metabolism. Proteins placed by automatic annotation (unreviewed entries).

Sub-pathway: heme O from protoheme
Step 1 of 1: heme o synthase (EC 2.5.1.141). Genes: ctaB (D8M05_07610, A0A494Z1L6), ctaB (D8M05_03940, A0A494Z590)
  heme b + (2E,6E)-farnesyl diphosphate + H2O = Fe(II)-heme o + diphosphate [RHEA:28070]
